# Enzyme classification > EC_3 hydrolases

Organism: Zoysia japonica ssp. nagirizaki
Source: MapMan bin assignment (PLAZA 5.0)

Enzyme classification > EC_3 hydrolases > EC_3.1 hydrolase acting on ester bond (43):
Zjn_sc00014.1.g10670.1.am.mk, Zjn_sc00152.1.g00640.1.am.mk, Zjn_sc00002.1.g13350.1.sm.mkhc, Zjn_sc00105.1.g00890.1.sm.mkhc, Zjn_sc00014.1.g07720.1.sm.mkhc, Zjn_sc00043.1.g00090.1.sm.mkhc, Zjn_sc00004.1.g12070.1.sm.mkhc, Zjn_sc00005.1.g00910.1.sm.mkhc, Zjn_sc00053.1.g00410.1.sm.mkhc, Zjn_sc00004.1.g11150.1.am.mk, Zjn_sc00077.1.g00190.1.sm.mkhc, Zjn_sc00050.1.g00220.1.sm.mkhc, Zjn_sc00027.1.g04200.1.sm.mkhc, Zjn_sc00015.1.g05690.1.sm.mkhc, Zjn_sc00012.1.g05270.1.sm.mkhc, Zjn_sc00008.1.g06680.1.sm.mkhc, Zjn_sc00026.1.g01630.1.sm.mkhc, Zjn_sc00107.1.g00370.1.sm.mkhc, Zjn_sc00003.1.g11660.1.sm.mk, Zjn_sc00039.1.g04180.1.am.mkhc, Zjn_sc02380.1.g00010.1.am.mkhc, Zjn_sc00023.1.g04970.1.sm.mkhc, Zjn_sc00022.1.g01050.1.am.mkhc, Zjn_sc00008.1.g03220.1.am.mk, Zjn_sc00003.1.g03630.1.am.mkhc,
Zjn_sc00004.1.g02830.1.sm.mkhc, Zjn_sc00177.1.g00390.1.sm.mkhc, Zjn_sc00002.1.g06880.1.sm.mkhc, Zjn_sc00029.1.g02920.1.am.mkhc, Zjn_sc00005.1.g07050.1.sm.mkhc, Zjn_sc00002.1.g06870.1.sm.mk, Zjn_sc00011.1.g01690.1.sm.mkhc, Zjn_sc00044.1.g02120.1.sm.mk, Zjn_sc00034.1.g01520.1.sm.mkhc, Zjn_sc00012.1.g02440.1.sm.mkhc, Zjn_sc00003.1.g15390.1.sm.mkhc, Zjn_sc00039.1.g02950.1.sm.mk, Zjn_sc00002.1.g16690.1.sm.mk, Zjn_sc00024.1.g02050.1.am.mk, Zjn_sc00003.1.g11280.1.sm.mkhc, Zjn_sc00004.1.g12080.1.sm.mkhc, Zjn_sc00008.1.g08850.1.sm.mk, Zjn_sc00059.1.g00280.1.sm.mkhc

Enzyme classification > EC_3 hydrolases > EC_3.2 glycosylase (145):
- Zjn_sc00001.1.g01990.1.sm.mkhc
- Zjn_sc00001.1.g07450.1.am.mk
- Zjn_sc00001.1.g07720.1.am.mk
- Zjn_sc00001.1.g11660.1.am.mk
- Zjn_sc00001.1.g12090.1.sm.mkhc
- Zjn_sc00002.1.g00280.1.sm.mkhc
- Zjn_sc00002.1.g01410.1.am.mkhc
- Zjn_sc00002.1.g10110.1.am.mk
- Zjn_sc00002.1.g10150.1.am.mkhc
- Zjn_sc00002.1.g10450.1.sm.mkhc
- Zjn_sc00002.1.g14700.1.sm.mk
- Zjn_sc00002.1.g16230.1.am.mk
- Zjn_sc00003.1.g08060.1.sm.mkhc
- Zjn_sc00003.1.g11390.1.am.mk
- Zjn_sc00003.1.g12830.1.sm.mk
- Zjn_sc00004.1.g04320.1.sm.mkhc
- Zjn_sc00004.1.g05590.1.sm.mk
- Zjn_sc00004.1.g05600.1.sm.mk
- Zjn_sc00004.1.g07210.1.am.mk
- Zjn_sc00004.1.g09510.1.sm.mkhc
- Zjn_sc00004.1.g10180.1.sm.mkhc
- Zjn_sc00004.1.g11340.1.sm.mk
- Zjn_sc00005.1.g02610.1.am.mk
- Zjn_sc00005.1.g04840.1.am.mk
- Zjn_sc00006.1.g03850.1.am.mk
- Zjn_sc00008.1.g02260.1.am.mkhc
- Zjn_sc00008.1.g02690.1.am.mk
- Zjn_sc00008.1.g05420.1.sm.mk
- Zjn_sc00008.1.g05710.1.sm.mkhc
- Zjn_sc00008.1.g06400.1.sm.mk
- Zjn_sc00008.1.g07870.1.am.mk
- Zjn_sc00008.1.g08210.1.sm.mkhc
- Zjn_sc00008.1.g08220.1.sm.mkhc
- Zjn_sc00008.1.g09370.1.sm.mk
- Zjn_sc00008.1.g09460.1.sm.mkhc
- Zjn_sc00009.1.g00470.1.sm.mk
- Zjn_sc00009.1.g03770.1.sm.mkhc
- Zjn_sc00009.1.g04870.1.sm.mk
- Zjn_sc00009.1.g05680.1.cf.mkhc
- Zjn_sc00011.1.g02800.1.sm.mk
- Zjn_sc00011.1.g08360.1.am.mk
- Zjn_sc00012.1.g00510.1.am.mk
- Zjn_sc00012.1.g00850.1.sm.mk
- Zjn_sc00012.1.g02800.1.sm.mkhc
- Zjn_sc00012.1.g10150.1.sm.mkhc
- Zjn_sc00013.1.g01390.1.sm.mkhc
- Zjn_sc00013.1.g04320.1.sm.mkhc
- Zjn_sc00013.1.g04330.1.sm.mkhc
- Zjn_sc00013.1.g04340.1.am.mkhc
- Zjn_sc00013.1.g04370.1.sm.mkhc
- Zjn_sc00013.1.g06760.1.sm.mkhc
- Zjn_sc00013.1.g07810.1.sm.mk
- Zjn_sc00013.1.g07840.1.am.mk
- Zjn_sc00013.1.g09190.1.sm.mk
- Zjn_sc00014.1.g01330.1.am.mkhc
- Zjn_sc00014.1.g03320.1.am.mk
- Zjn_sc00014.1.g04210.1.sm.mkhc
- Zjn_sc00014.1.g04230.1.sm.mkhc
- Zjn_sc00014.1.g06940.1.am.mkhc
- Zjn_sc00015.1.g07260.1.sm.mk
- Zjn_sc00016.1.g00950.1.am.mk
- Zjn_sc00017.1.g03980.1.sm.mkhc
- Zjn_sc00018.1.g00750.1.sm.mkhc
- Zjn_sc00018.1.g01820.1.am.mk
- Zjn_sc00018.1.g04630.1.sm.mkhc
- Zjn_sc00019.1.g03850.1.am.mk
- Zjn_sc00020.1.g01760.1.am.mkhc
- Zjn_sc00022.1.g01020.1.sm.mk
- Zjn_sc00022.1.g01730.1.sm.mkhc
- Zjn_sc00023.1.g00070.1.am.mk
- Zjn_sc00023.1.g02420.1.sm.mkhc
- Zjn_sc00025.1.g02600.1.sm.mk
- Zjn_sc00026.1.g00170.1.sm.mkhc
- Zjn_sc00027.1.g03030.1.am.mk
- Zjn_sc00027.1.g03540.1.sm.mk
- Zjn_sc00027.1.g05930.1.cf.mkhc
- Zjn_sc00028.1.g00040.1.sm.mk
- Zjn_sc00031.1.g03640.1.am.mk
- Zjn_sc00032.1.g01080.1.am.mk
- Zjn_sc00032.1.g01420.1.sm.mkhc
- Zjn_sc00034.1.g04660.1.am.mk
- Zjn_sc00034.1.g05390.1.sm.mk
- Zjn_sc00036.1.g02080.1.am.mk
- Zjn_sc00037.1.g05230.1.sm.mk
- Zjn_sc00038.1.g01960.1.sm.mkhc
- Zjn_sc00039.1.g02080.1.sm.mkhc
- Zjn_sc00040.1.g01250.1.am.mkhc
- Zjn_sc00043.1.g01890.1.am.mkhc
- Zjn_sc00043.1.g02600.1.sm.mkhc
- Zjn_sc00044.1.g04230.1.am.mk
- Zjn_sc00044.1.g04690.1.sm.mkhc
- Zjn_sc00045.1.g01470.1.sm.mk
- Zjn_sc00045.1.g04270.1.sm.mk
- Zjn_sc00045.1.g04720.1.sm.mk
- Zjn_sc00047.1.g03940.1.sm.mk
- Zjn_sc00047.1.g03960.1.am.mk
- Zjn_sc00048.1.g01520.1.sm.mkhc
- Zjn_sc00050.1.g01970.1.am.mk
- Zjn_sc00054.1.g01120.1.sm.mkhc
- Zjn_sc00056.1.g00260.1.sm.mkhc
- Zjn_sc00056.1.g02160.1.sm.mk
- Zjn_sc00056.1.g02200.1.sm.mkhc
- Zjn_sc00056.1.g02210.1.sm.mkhc
- Zjn_sc00056.1.g02220.1.sm.mk
- Zjn_sc00056.1.g02230.1.sm.mk
- Zjn_sc00061.1.g00840.1.am.mkhc
- Zjn_sc00062.1.g00520.1.sm.mkhc
- Zjn_sc00065.1.g00730.1.am.mk
- Zjn_sc00066.1.g02750.1.sm.mk
- Zjn_sc00068.1.g00960.1.am.mk
- Zjn_sc00068.1.g01330.1.sm.mkhc
- Zjn_sc00069.1.g01720.1.sm.mk
- Zjn_sc00069.1.g01960.1.am.mkhc
- Zjn_sc00073.1.g00510.1.sm.mk
- Zjn_sc00078.1.g02750.1.sm.mk
- Zjn_sc00083.1.g00450.1.am.mk
- Zjn_sc00086.1.g00510.1.sm.mkhc
- Zjn_sc00090.1.g01330.1.sm.mk
- Zjn_sc00092.1.g01050.1.sm.mkhc
- Zjn_sc00092.1.g01060.1.sm.mkhc
- Zjn_sc00094.1.g00150.1.sm.mkhc
- Zjn_sc00095.1.g00510.1.sm.mk
- Zjn_sc00104.1.g00520.1.am.mk
- Zjn_sc00111.1.g00400.1.sm.mkhc
- Zjn_sc00111.1.g00410.1.sm.mk
- Zjn_sc00111.1.g00440.1.sm.mkhc
- Zjn_sc00119.1.g00100.1.sm.mk
- Zjn_sc00127.1.g00350.1.am.mk
- Zjn_sc00133.1.g00370.1.sm.mk
- Zjn_sc00138.1.g00280.1.am.mk
- Zjn_sc00139.1.g00070.1.am.mk
- Zjn_sc00141.1.g00900.1.am.mkhc
- Zjn_sc00149.1.g00310.1.sm.mkhc
- Zjn_sc00151.1.g00480.1.am.mkhc
- Zjn_sc00156.1.g00380.1.am.mk
- Zjn_sc00157.1.g00150.1.am.mk
- Zjn_sc00182.1.g00090.1.sm.mkhc
- Zjn_sc00182.1.g00100.1.am.mkhc
- Zjn_sc00184.1.g00070.1.am.mkhc
- Zjn_sc00188.1.g00010.1.sm.mk
- Zjn_sc01459.1.g00010.1.sm.mkhc
- Zjn_sc03517.1.g00010.1.sm.mk
- Zjn_sc08420.1.g00010.1.am.mk
- Zjn_sc10717.1.g00010.1.sm.mk
- Zjn_sc13170.1.g00020.1.am.mk

Enzyme classification > EC_3 hydrolases > EC_3.3 hydrolase acting on ether bond (1):
Zjn_sc00013.1.g08450.1.sm.mkhc

Enzyme classification > EC_3 hydrolases > EC_3.4 hydrolase acting on peptide bond (peptidase) (31):
Zjn_sc00002.1.g10580.1.am.mkhc, Zjn_sc00051.1.g00010.1.sm.mkhc, Zjn_sc00103.1.g00960.1.sm.mk, Zjn_sc00068.1.g01510.1.sm.mkhc, Zjn_sc00041.1.g01530.1.am.mk, Zjn_sc00247.1.g00010.1.sm.mkhc, Zjn_sc00045.1.g00550.1.sm.mkhc, Zjn_sc00056.1.g04180.1.sm.mkhc, Zjn_sc00044.1.g00800.1.am.mk, Zjn_sc00080.1.g00990.1.sm.mkhc, Zjn_sc00052.1.g01430.1.am.mk, Zjn_sc00013.1.g04565.1.br, Zjn_sc00017.1.g02380.1.am.mk, Zjn_sc00113.1.g00430.1.am.mkhc, Zjn_sc00014.1.g03020.1.sm.mk, Zjn_sc00059.1.g00050.1.sm.mkhc, Zjn_sc00010.1.g02240.1.am.mk, Zjn_sc00100.1.g00960.1.sm.mkhc, Zjn_sc00034.1.g00400.1.sm.mkhc, Zjn_sc02359.1.g00010.1.am.mk, Zjn_sc00022.1.g03250.1.sm.mk, Zjn_sc00023.1.g00020.1.am.mk, Zjn_sc00023.1.g04840.1.sm.mkhc, Zjn_sc00003.1.g08410.1.sm.mkhc, Zjn_sc00078.1.g03250.1.sm.mkhc,
Zjn_sc00021.1.g00190.1.am.mk, Zjn_sc00027.1.g05270.1.am.mkhc, Zjn_sc00016.1.g06280.1.sm.mk, Zjn_sc00114.1.g00250.1.sm.mk, Zjn_sc00068.1.g01630.1.sm.mk, Zjn_sc00135.1.g00200.1.sm.mk

Enzyme classification > EC_3 hydrolases > EC_3.5 hydrolase acting on carbon-nitrogen bond, other than peptide bond (8):
Zjn_sc00049.1.g03520.1.sm.mkhc, Zjn_sc00007.1.g11460.1.sm.mkhc, Zjn_sc00002.1.g03210.1.am.mkhc, Zjn_sc00015.1.g04140.1.sm.mkhc, Zjn_sc00004.1.g00510.1.sm.mkhc, Zjn_sc00017.1.g02640.1.sm.mkhc, Zjn_sc00007.1.g11430.1.am.mkhc, Zjn_sc00078.1.g00340.1.sm.mkhc

Enzyme classification > EC_3 hydrolases > EC_3.6 hydrolase acting on acid anhydride (27):
- Zjn_sc00002.1.g02780.1.sm.mkhc
- Zjn_sc00004.1.g04380.1.sm.mkhc
- Zjn_sc00004.1.g04390.1.sm.mkhc
- Zjn_sc00007.1.g03570.1.sm.mkhc
- Zjn_sc00007.1.g04930.1.sm.mkhc
- Zjn_sc00011.1.g00220.1.am.mkhc
- Zjn_sc00012.1.g06630.1.cf.mkhc
- Zjn_sc00015.1.g01840.1.am.mkhc
- Zjn_sc00020.1.g03390.1.am.mk
- Zjn_sc00020.1.g06030.1.sm.mkhc
- Zjn_sc00022.1.g01420.1.am.mkhc
- Zjn_sc00031.1.g03910.1.am.mk
- Zjn_sc00040.1.g00230.1.sm.mk
- Zjn_sc00041.1.g01410.1.sm.mk
- Zjn_sc00044.1.g04940.1.sm.mkhc
- Zjn_sc00049.1.g00180.1.am.mkhc
- Zjn_sc00052.1.g00020.1.sm.mkhc
- Zjn_sc00056.1.g02300.1.am.mk
- Zjn_sc00067.1.g00020.1.sm.mk
- Zjn_sc00093.1.g00910.1.am.mk
- Zjn_sc00093.1.g00930.1.sm.mk
- Zjn_sc00131.1.g00640.1.am.mk
- Zjn_sc00135.1.g00010.1.am.mk
- Zjn_sc00147.1.g00210.1.am.mkhc
- Zjn_sc00151.1.g00250.1.am.mkhc
- Zjn_sc00219.1.g00020.1.am.mk
- Zjn_sc01901.1.g00010.1.am.mk

Identifier: 50.3
Parent bin: Enzyme classification
Child terms with annotated genes: Enzyme classification > EC_3 hydrolases > EC_3.1 hydrolase acting on ester bond (43); Enzyme classification > EC_3 hydrolases > EC_3.2 glycosylase (145); Enzyme classification > EC_3 hydrolases > EC_3.3 hydrolase acting on ether bond (1); Enzyme classification > EC_3 hydrolases > EC_3.4 hydrolase acting on peptide bond (peptidase) (31); Enzyme classification > EC_3 hydrolases > EC_3.5 hydrolase acting on carbon-nitrogen bond, other than peptide bond (8); Enzyme classification > EC_3 hydrolases > EC_3.6 hydrolase acting on acid anhydride (27)
